Proline biosynthesis in Brooklawnia sp. SH051

Genome GCF_030297015.1 (Actinomycetota); 3 of 4 orthologous groups present.

- ProB, Glutamate 5-kinase (COG0263; EC 2.7.2.11): QUE25_RS12435 (WP_286268563.1, 377 aa)
- ProA, Gamma-glutamyl phosphate reductase (COG0014; EC 1.2.1.41): QUE25_RS12895 (WP_286265646.1, 505 aa)
- ProC, Pyrroline-5-carboxylate reductase (COG0345; EC 1.5.1.2): QUE25_RS03845 (WP_286267742.1, 267 aa), QUE25_RS04175 (WP_286267864.1, 281 aa)
Not found in this genome: OCDMu (COG2423)
